# Biosynthesis of unsaturated fatty acids - Streptomyces cinereoruber
KEGG pathway scin01040
Organism: Streptomyces cinereoruber (Prokaryotes > Bacteria > Actinomycetota > Streptomyces)
The steps and any description are KEGG's general ones. This genome's genes are matched to them by orthology.
Class: Metabolism > Lipid metabolism

## Reactions
- (6Z,9Z,12Z,15Z,18Z,21Z)-Tetracosahexaenoyl-CoA => (2E,6Z,9Z,12Z,15Z,18Z,21Z)-Tetracosaheptaenoyl-CoA. (6Z,9Z,12Z,15Z,18Z,21Z)-Tetracosahexaenoyl-CoA + Oxygen <=> (2E,6Z,9Z,12Z,15Z,18Z,21Z)-Tetracosaheptaenoyl-CoA + Hydrogen peroxide (R07934, EC 1.3.3.6). Catalysed by acyl-CoA oxidase: CP977_29845.
- (6Z,9Z,12Z,15Z,18Z)-Tetracosapentaenoyl-CoA => (2E,6Z,9Z,12Z,15Z,18Z)-Tetracosahexaenoyl-CoA. (6Z,9Z,12Z,15Z,18Z)-Tetracosapentaenoyl-CoA + Oxygen <=> (2E,6Z,9Z,12Z,15Z,18Z)-Tetracosahexaenoyl-CoA + Hydrogen peroxide (R07950, EC 1.3.3.6). Catalysed by acyl-CoA oxidase: CP977_29845.
- Palmitoyl-CoA => Hexadecanoic acid. Palmitoyl-CoA + H2O <=> CoA + Hexadecanoic acid (R01274, EC 3.1.2.20). Catalysed by acyl-CoA thioesterase II: CP977_04895, tesB (CP977_12395).
- Octadecanoyl-[acyl-carrier protein] => Oleoyl-[acyl-carrier protein]. Octadecanoyl-[acyl-carrier protein] + 2 Reduced ferredoxin + Oxygen + 2 H+ <=> Oleoyl-[acyl-carrier protein] + 2 Oxidized ferredoxin + 2 H2O (R03370, EC 1.14.19.2). Catalysed by acyl-[acyl-carrier protein] desaturase: CP977_28585.
- Stearoyl-CoA => Oleoyl-CoA. Stearoyl-CoA + 2 Ferrocytochrome b5 + Oxygen + 2 H+ <=> Oleoyl-CoA + 2 Ferricytochrome b5 + 2 H2O (R02222, EC 1.14.19.1). Catalysed by stearoyl-CoA desaturase (Delta-9 desaturase): CP977_14075.
- Palmitoyl-CoA => Palmitoleoyl-CoA. Palmitoyl-CoA + 2 Ferrocytochrome b5 + Oxygen + 2 H+ <=> Palmitoleoyl-CoA + 2 Ferricytochrome b5 + 2 H2O (R12173, EC 1.14.19.1). Catalysed by stearoyl-CoA desaturase (Delta-9 desaturase): CP977_14075.
